Organism: Mus musculus
Source: Rat Genome Database disease ontology annotations
Evidence codes: ISO sequence orthology

Genes annotated directly (1):
- Smarcad1 (SNF2 related chromatin remodeling ATPase with DExD box 1): ISO from CTD; ISO from OMIM; ISO from ClinVar PMID:25741868

Disease: Sclerotylosis
Huriez syndrome (HRZ) is characterized by the triad of congenital scleroatrophy of the distal extremities, palmoplantar keratoderma, and hypoplastic nail changes. The development of aggressive squamous cell carcinoma (SCC) in areas of affected skin is a distinctive feature of the syndrome, occurring in approximately 15% of patients. HRZ-associated SCC shows early onset, mostly in the third to fourth decades of life, and early metastasis formation. HRZ is caused by heterozygous mutation in the SMARCAD1 gene on chromosome 4q22. (OMIM)
Identifier: DOID:9001225
Synonyms: HRZ; Huriez syndrome; KERATODERMA WITH SCLEROATROPHY OF THE EXTREMITIES; Scleroatrophic and keratotic dermatosis of limbs; TYS
Parent terms: is a keratosis; is a localized scleroderma; is a Skin Neoplasms
